L-lysine biosynthesis via DAP pathway in Paenilisteria weihenstephanensis

Class: Amino-acid biosynthesis. Proteins placed by automatic annotation (unreviewed entries).

Sub-pathway: (S)-tetrahydrodipicolinate from L-aspartate
Step 1 of 4: aspartate kinase (EC 2.7.2.4). Genes: UE46_04675 (A0A1S7FSM8), UE46_07800 (A0A1S7FUE0), UE46_08880 (A0A1S7FUM5)
  L-aspartate + ATP = 4-phospho-L-aspartate + ADP [RHEA:23776]
Step 2 of 4: aspartate-semialdehyde dehydrogenase (EC 1.2.1.11). Genes: asd (UE46_08885, A0A1S7FUT2)
  L-aspartate 4-semialdehyde + phosphate + NADP(+) = 4-phospho-L-aspartate + NADPH + H(+) [RHEA:24284]
Step 3 of 4: 4-hydroxy-tetrahydrodipicolinate synthase (EC 4.3.3.7). Genes: dapA (UE46_08875, A0A1S7FUU9)
  L-aspartate 4-semialdehyde + pyruvate = (2S,4S)-4-hydroxy-2,3,4,5-tetrahydrodipicolinate + H2O + H(+) [RHEA:34171]
Step 4 of 4: 4-hydroxy-tetrahydrodipicolinate reductase (EC 1.17.1.8). Genes: dapB (UE46_06965, A0A1S7FTN8)
  (S)-2,3,4,5-tetrahydrodipicolinate + NADP(+) + H2O = (2S,4S)-4-hydroxy-2,3,4,5-tetrahydrodipicolinate + NADPH + H(+) [RHEA:35331]
  (S)-2,3,4,5-tetrahydrodipicolinate + NAD(+) + H2O = (2S,4S)-4-hydroxy-2,3,4,5-tetrahydrodipicolinate + NADH + H(+) [RHEA:35323]

Sub-pathway: LL-2,6-diaminopimelate from (S)-tetrahydrodipicolinate (acetylase route)
Step 1 of 3: tetrahydrodipicolinate N-acetyltransferase (EC 2.3.1.89). Genes: dapH (UE46_12140, A0A1S7FWA0)
  (S)-2,3,4,5-tetrahydrodipicolinate + acetyl-CoA + H2O = L-2-acetamido-6-oxoheptanedioate + CoA [RHEA:13085]
Step 3 of 3: N-acetyldiaminopimelate deacetylase (EC 3.5.1.47). Genes: UE46_12135 (A0A1S7FWK1)
  N-acetyl-(2S,6S)-2,6-diaminopimelate + H2O = (2S,6S)-2,6-diaminopimelate + acetate [RHEA:20405]

Sub-pathway: DL-2,6-diaminopimelate from LL-2,6-diaminopimelate
Step 1 of 1: diaminopimelate epimerase (EC 5.1.1.7). Genes: dapF (UE46_06530, A0A1S7FTK4)
  (2S,6S)-2,6-diaminopimelate = meso-2,6-diaminopimelate [RHEA:15393]

Sub-pathway: L-lysine from DL-2,6-diaminopimelate
Step 1 of 1: diaminopimelate decarboxylase (EC 4.1.1.20). Genes: lysA (UE46_06725, A0A1S7FTR0)
  meso-2,6-diaminopimelate + H(+) = L-lysine + CO2 [RHEA:15101]
